Organism: Allofrancisella guangzhouensis 08HL01032, genome GCF_000815225.1 (Gammaproteobacteria); 1 of 46 orthologous groups of one pathway present.

- Csa3, CRISPR-associated protein Csa3, CARF domain (COG3415): SD28_RS06415 (WP_039125205.1, 170 aa)
Not found in this genome: Cas3 (COG1203), Csm5 (COG1332), Cmr4 (COG1336), Csm3 (COG1337), Cas2 (COG1343), Cas10 (COG1353), Cmr1 (COG1367), Csm2 (COG1421), Cas4 (COG1468), Csx1 (COG1517), Cas1 (COG1518), Csm4 (COG1567), Cas6 (COG1583), Cmr6 (COG1604), Cas5 (COG1688), Cmr3 (COG1769), Cas7 (COG1857), Cas3 (COG2254), Cmr5 (COG3337), Cas9 (COG3513), Cas7 (COG3649), Csm6 (COG4006), Cas4 (COG4343), Cas6a (COG5551), Cas10d (COG5930), Cas12a (COG5931), Cas3f (COG5932), Cas5f (COG5933), Cas6e (COG5934), Cas6f (COG5935), Cas7f (COG5936), Cas8a4 (COG5937), Cas8b1 (COG5938), Cas8b2 (COG5939), Cas8b3 (COG5940), Cas8c (COG5941), Cas8e (COG5942), Cas8f (COG5943), Cas8g1 (COG5944), Csb1gr7 (COG5945), Csb5gr5 (COG5946), Csc1gr5 (COG5947), Csc2gr7 (COG5948), Cse2gr11 (COG5949), Csx10gr5 (COG5950)

Pathway or system: CRISPR-Cas system.
